Organism: Punica granatum
Source: MapMan bin assignment (PLAZA 5.0)

Genes assigned to this bin (3):
- PGR004G0700
- PGR042G1557
- PGR044G1518

MapMan bin: Photosynthesis > calvin cycle > transketolase
Identifier: 1.2.7
Parent bin: Photosynthesis > calvin cycle
